Fatty acid activation in Microscilla marina ATCC 23134
Subsystem of EMBL GEMs Microscilla marina ATCC 23134, a genome-scale metabolic model of Microscilla marina ATCC 23134. It holds 3 reactions and 3 genes.
The model file names no subsystems; reactions are grouped by the subsystem or pathway that their identifiers have in BiGG, VMH, KEGG or MetaCyc, so a group may be only a fragment of its pathway.

1. Fatty acid  CoA ligase  hexadecanoate (FACOAL160), EC 6.2.1.3
   ATP + CoA + Hexadecanoate (n-C16:0) -> AMP + Palmitoyl-CoA (n-C16:0CoA) + Diphosphate  (cytosol)
   Genes: WP_002697203.1 or WP_002700396.1 or WP_002704175.1

2. Fatty acid  CoA ligase  hexadecenoate (FACOAL161)
   ATP + CoA + Hexadecenoate (n-C16:1) -> AMP + Hexadecenoyl-CoA (n-C16:1CoA) + Diphosphate  (cytosol)
   Genes: WP_002700396.1 or WP_002704175.1

3. Fatty acid  CoA ligase  octadecenoate (FACOAL181)
   ATP + CoA + Octadecenoate (n-C18:1) -> AMP + Octadecenoyl-CoA (n-C18:1CoA) + Diphosphate  (cytosol)
   Genes: WP_002700396.1 or WP_002704175.1

Genes: WP_002697203.1, WP_002700396.1, WP_002704175.1